A KEGG organism pathway
Organism: Thioalkalivibrio sulfidiphilus (Prokaryotes > Bacteria > other Gammaproteobacteria > Thioalkalivibrio)
Genes are placed on KEGG's reference pathway by orthology. The organism may not use every step.

## Genes
- Tgr7_2304: preprotein translocase subunit SecY [K03076]
- Tgr7_2337: preprotein translocase subunit SecE [K03073]
- Tgr7_0985: preprotein translocase, SecG subunit [K03075]
- Tgr7_2066: preprotein translocase subunit SecD [K03072]
- Tgr7_2065: preprotein translocase subunit SecF [K03074]
- Tgr7_2067: preprotein translocase, YajC subunit [K03210]
- Tgr7_3318: protein translocase subunit YidC [K03217]
- Tgr7_0779: preprotein translocase, SecA subunit [K03070; EC 7.4.2.8]
- Tgr7_3282: preprotein translocase subunit SecB [K03071]
- Tgr7_0845: signal recognition particle protein [K03106; EC 3.6.5.4]
- ffs (Tgr7_R0017): SRP RNA; RNA component of signal recognitionparti cle [K01983]
- Tgr7_2988: signal recognition particle-docking protein FtsY [K03110]
- Tgr7_0219: twin-arginine translocation protein, TatA/E family subunit [K03116]
- Tgr7_0220: twin-arginine translocation protein, TatB subunit [K03117]
- Tgr7_0221: Sec-independent protein translocase, TatC subunit [K03118]
- Tgr7_1090: signal peptidase I [K03100; EC 3.4.21.89]
- Tgr7_0472: lipoprotein signal peptidase [K03101; EC 3.4.23.36]
- Tgr7_3217: lipoprotein signal peptidase [K03101; EC 3.4.23.36]

The pathway described above: Protein export - Thioalkalivibrio sulfidiphilus
KEGG pathway tgr03060
Class: Genetic Information Processing > Folding, sorting and degradation
